Organism: Miscanthus sinensis
Source: MapMan bin assignment (PLAZA 5.0)

Subgroup 1 (18):
Misin07G256500, Misin12G131900, Misin09G206000, Misin02G140900, Misin02G438800, Misin09G206100, Misin02G140800, Misin10G174500, Misin01G428200, Misin18G037900, Misin09G205900, Misin09G206200, Misin04G277300, Misin10G174300, Misin01G136300, Misin03G252600, Misin13G172700, Misin11G125400

Subgroup 2 (6):
Misin12G219300, Misin12G219000, Misin07G451000, Misin08G247400, Misin12G219700, Misin12G219600

Subgroup 3 (2):
Misin03G336600, Misin04G360500

Plant-specific (21):
Misin15G040200, Misin03G178400, Misin04G188200, Misin03G168100, Misin07G293600, Misin13G124700, Misin04G187900, Misin15G008000, Misin14G153700, Misin15G008100, Misin04G188300, Misin04G197200, Misin07G293800, Misin07G293700, Misin04G197400, Misin04G188500, MisinT054500, Misin04G197300, Misin03G168300, Misin19G050600, Misin03G168200

MapMan bin: Protein homeostasis > ubiquitin-proteasome system > ubiquitin-fold protein conjugation > ubiquitin conjugation (ubiquitylation) > ubiquitin-ligase E3 activities > RBR-type E3 ligase activities
Identifier: 19.2.2.1.4.4
Parent bin: Protein homeostasis > ubiquitin-proteasome system > ubiquitin-fold protein conjugation > ubiquitin conjugation (ubiquitylation) > ubiquitin-ligase E3 activities
Child terms with annotated genes: Protein homeostasis > ubiquitin-proteasome system > ubiquitin-fold protein conjugation > ubiquitin conjugation (ubiquitylation) > ubiquitin-ligase E3 activities > RBR-type E3 ligase activities > E3 ubiquitin ligase (RBR-Ariadne) (18); Protein homeostasis > ubiquitin-proteasome system > ubiquitin-fold protein conjugation > ubiquitin conjugation (ubiquitylation) > ubiquitin-ligase E3 activities > RBR-type E3 ligase activities > E3 ubiquitin ligase (ARA54) (6); Protein homeostasis > ubiquitin-proteasome system > ubiquitin-fold protein conjugation > ubiquitin conjugation (ubiquitylation) > ubiquitin-ligase E3 activities > RBR-type E3 ligase activities > E3 ubiquitin ligase (RBR-Helicase) (2); Protein homeostasis > ubiquitin-proteasome system > ubiquitin-fold protein conjugation > ubiquitin conjugation (ubiquitylation) > ubiquitin-ligase E3 activities > RBR-type E3 ligase activities > plant-specific E3 ubiquitin ligase (RSL/RFA) (21)
